Organism: Lolium perenne
Source: MapMan bin assignment (PLAZA 5.0)

Genes assigned to this bin (3):
- V3.Lp_chr2_0G11046
- V3.Lp_chr4_0G15124
- V3.Lp_chr4_0G19842

MapMan bin: Phytohormone action > ethylene > biosynthesis > regulatory substrate adaptor of CUL3-BTB E3 ubiquitin ligase (ETO)
Identifier: 11.5.1.3
Parent bin: Phytohormone action > ethylene > biosynthesis
